Target: Cdadc1
Organism: Rattus norvegicus (translated from human by orthology)
Evidence: text mining, prediction, high-throughput screens or automatic expansion of pathway diagrams; not curated as such by hand
Identifier: A0A8I6A0N0

Text-mined or predicted regulation:
Transcription factors without a cited paper, each regulates transcription of Cdadc1: A0A8I5ZMQ8, Egr1, Ets1, Fos, Hnf4a [PAZAR, DoRothEA confidence D]